CTP biosynthesis via de novo pathway in Flavobacterium akiainvivens

Class: Pyrimidine metabolism. Proteins placed by automatic annotation (unreviewed entries).

Sub-pathway: UDP from UMP (UMPK route)
Step 1 of 1: UMP kinase (EC 2.7.4.22). Genes: pyrH (AM493_11830, A0A0M8MBI0)
  UMP + ATP = UDP + ADP [RHEA:24400]

Sub-pathway: CTP from UDP
Step 2 of 2: CTP synthase (glutamine hydrolyzing) (EC 6.3.4.2). Genes: pyrG (AM493_19160, A0A0M8MKX4)
  UTP + L-glutamine + ATP + H2O = CTP + L-glutamate + ADP + phosphate + 2 H(+) [RHEA:26426]
  L-glutamine + H2O = L-glutamate + NH4(+) [RHEA:15889]
  UTP + NH4(+) + ATP = CTP + ADP + phosphate + 2 H(+) [RHEA:16597]
